MapMan bin: DNA damage response > base excision repair (BER) > formamidopyrimidine-DNA glycosylase (FPG1)
Species: Secale cereale
Database: MapMan bin assignment (PLAZA 5.0)
Identifier: 14.5.1
Parent bin: DNA damage response > base excision repair (BER)

Genes assigned to this bin (3):
- GWHGASIY000471
- GWHGASIY035945
- GWHGASIY041617
